Nicotinic Acetylcholine (PW132105)

Organism: Mus musculus
Category: Physiological
Propagated by homology from PW122977

Summary:
Nicotinic acetylcholine receptors, or nAChRs, are receptor polypeptides that respond to the neurotransmitter acetylcholine. Nicotinic receptors also respond to drugs such as the agonist nicotine. They are found in the central and peripheral nervous system, muscle, and many other tissues of many organisms. At the neuromuscular junction they are the primary receptor in muscle for motor nerve-muscle communication that controls muscle contraction. In the peripheral nervous system: (1) they transmit outgoing signals from the presynaptic to the postsynaptic cells within the sympathetic and parasympathetic nervous system, and (2) they are the receptors found on skeletal muscle that receive acetylcholine released to signal for muscular contraction. In the immune system, nAChRs regulate inflammatory processes and signal through distinct intracellular pathways. The nicotinic receptors are considered cholinergic receptors, since they respond to acetylcholine. Nicotinic receptors get their name from nicotine which does not stimulate the muscarinic acetylcholine receptors but selectively binds to the nicotinic receptors instead. As ionotropic receptors, nAChRs are directly linked to ion channels. New evidence suggests that these receptors can also use second messengers (as metabotropic receptors do) in some cases. Nicotinic acetylcholine receptors are the best-studied of the ionotropic receptors. Opening of the channel allows positively charged ions to move across it; in particular, sodium enters the cell and potassium exits. The net flow of positively charged ions is inward. The nAChR is a non-selective cation channel, meaning that several different positively charged ions can cross through. The activation of receptors by nicotine modifies the state of neurons through two main mechanisms. On one hand, the movement of cations causes a depolarization of the plasma membrane (which results in an excitatory postsynaptic potential in neurons) leading to the activation of voltage-gated ion channels. On the other hand, the entry of calcium acts, either directly or indirectly, on different intracellular cascades. This leads, for example, to the regulation of activity of some genes or the release of neurotransmitters.

Proteins:
Voltage-dependent P/Q-type calcium channel subunit alpha-1A (Cacna1a, Q2TPN3); Voltage-dependent L-type calcium channel subunit beta-1 (Cacnb1, Q9EPT9); Voltage-dependent calcium channel subunit alpha-2/delta-2 (Cacna2d2, Q9R142); Choline O-acetyltransferase (Chat, Q03059); Neuronal acetylcholine receptor subunit alpha-3 (Chrna3, Q8BV44)

Compounds and other labels in the diagram:
Acetyl-CoA; Acetylcholine ; Activation; Calcium; Choline; Coenzyme A; Magnesium; Sodium

Reactions among these elements:
1. Choline => Acetylcholine ; enzyme: Choline O-acetyltransferase

References:
PMID 24849809, PMID 11532443, PMID 24185813